Nucleotide-sugar metabolism in Companilactobacillus kimchiensis

Class: Carbohydrate metabolism. Proteins placed by automatic annotation (unreviewed entries).

Member: UTP--glucose-1-phosphate uridylyltransferase (EC 2.7.7.9). Genes: IV57_GL001565 (A0A0R2LIG6)
  alpha-D-glucose 1-phosphate + UTP + H(+) = UDP-alpha-D-glucose + diphosphate [RHEA:19889]
